A KEGG organism pathway
Organism: Paraclostridium bifermentans (Prokaryotes > Bacteria > Clostridia > Paraclostridium)
Genes are placed on KEGG's reference pathway by orthology. The organism may not use every step.
Only part of this genome's gene assignments is listed here.

Reactions:
* Primary alcohol <=> Aldehyde. Primary alcohol + NAD+ <=> Aldehyde + NADH + H+ (R00623, EC 1.1.1.1). Catalysed by acetaldehyde dehydrogenase / alcohol dehydrogenase: adhE (KXZ80_02450), adhE (KXZ80_14270); alcohol dehydrogenase: yiaY (KXZ80_08890).
* Aldehyde <=> Fatty acid. Aldehyde + NAD+ + H2O <=> Fatty acid + NADH + H+ (R00631, EC 1.2.1.3). Catalysed by aldehyde dehydrogenase (NAD+): KXZ80_04545.

Name of this pathway: Fatty acid degradation - Paraclostridium bifermentans
KEGG pathway pbif00071
Class: Metabolism > Lipid metabolism
